MapMan bin: Cellular respiration > oxidative phosphorylation > cytochrome c oxidase complex > components
Species: Chondrus crispus
Database: MapMan bin assignment (Mercator4 X4, Ensembl Plants 39)
Identifier: 2.4.5.1
Parent bin: Cellular respiration > oxidative phosphorylation > cytochrome c oxidase complex
Child terms with annotated genes: Cellular respiration > oxidative phosphorylation > cytochrome c oxidase complex > components > COX6a component (1); Cellular respiration > oxidative phosphorylation > cytochrome c oxidase complex > components > COX6b component (1)

Cellular respiration > oxidative phosphorylation > cytochrome c oxidase complex > components > COX6a component (1):
CHC_T00002813001

Cellular respiration > oxidative phosphorylation > cytochrome c oxidase complex > components > COX6b component (1):
CHC_T00009022001
